Organism: Neoluteolibacter luteus. Proteins placed by automatic annotation (unreviewed entries).

Member: dTDP-4-dehydrorhamnose reductase (EC 1.1.1.133). Genes: HHL09_11895 (A0A858RIB1), HHL09_15195 (A0A858RK24)
  dTDP-beta-L-rhamnose + NADP(+) = dTDP-4-dehydro-beta-L-rhamnose + NADPH + H(+) [RHEA:21796]

Pathway: dTDP-L-rhamnose biosynthesis (carbohydrate biosynthesis) in Neoluteolibacter luteus.
